Lipoprotein biosynthesis (diacylglyceryl transfer) in Sporolactobacillus inulinus CASD

Class: Protein modification. Proteins placed by automatic annotation (unreviewed entries).

Member: phosphatidylglycerol--prolipoprotein diacylglyceryl transferase (EC 2.5.1.145). Genes: lgt (SINU_13775, A0A0U1QKP1), lgt (SINU_13130, A0A0U1QL31), lgt (SINU_10905, A0A0U1QM76)
  L-cysteinyl-[prolipoprotein] + a 1,2-diacyl-sn-glycero-3-phospho-(1'-sn-glycerol) = an S-1,2-diacyl-sn-glyceryl-L-cysteinyl-[prolipoprotein] + sn-glycerol 1-phosphate + H(+) [RHEA:56712]
